Glycolysis in Allobogoriella caseilytica

Class: Carbohydrate degradation. Proteins placed by automatic annotation (unreviewed entries).

Sub-pathway: D-glyceraldehyde 3-phosphate and glycerone phosphate from D-glucose
Step 2 of 4: glucose-6-phosphate isomerase (EC 5.3.1.9). Genes: pgi (EDD31_2745, A0A3N2BGG9)
  alpha-D-glucose 6-phosphate = beta-D-fructose 6-phosphate [RHEA:11816]
Step 3 of 4: diphosphate--fructose-6-phosphate 1-phosphotransferase (EC 2.7.1.90). Genes: pfp (EDD31_0112, A0A3N2B9K3)
  beta-D-fructose 6-phosphate + diphosphate = beta-D-fructose 1,6-bisphosphate + phosphate + H(+) [RHEA:13613]
Step 3 of 4: 6-phosphofructokinase (EC 2.7.1.11). Genes: pfkA (EDD31_0381, A0A3N2B9W0)
  beta-D-fructose 6-phosphate + ATP = beta-D-fructose 1,6-bisphosphate + ADP + H(+) [RHEA:16109]
Step 4 of 4: fructose-bisphosphate aldolase (EC 4.1.2.13). Genes: EDD31_0926 (A0A3N2BBD8)
  beta-D-fructose 1,6-bisphosphate = D-glyceraldehyde 3-phosphate + dihydroxyacetone phosphate [RHEA:14729]

Sub-pathway: D-glyceraldehyde 3-phosphate from glycerone phosphate
Step 1 of 1: triose-phosphate isomerase (EC 5.3.1.1). Genes: EDD31_2563 (A0A3N2BFX7), tpiA (EDD31_2874, A0A3N2BGW2)
  D-glyceraldehyde 3-phosphate = dihydroxyacetone phosphate [RHEA:18585]

Sub-pathway: pyruvate from D-glyceraldehyde 3-phosphate
Step 2 of 5: phosphoglycerate kinase (EC 2.7.2.3). Genes: pgk (EDD31_2875, A0A3N2BGS1)
  (2R)-3-phosphoglycerate + ATP = (2R)-3-phospho-glyceroyl phosphate + ADP [RHEA:14801]
Step 3 of 5: phosphoglycerate mutase (2,3-diphosphoglycerate-dependent) (EC 5.4.2.11); phosphoglycerate mutase (2,3-diphosphoglycerate-independent) (EC 5.4.2.12). Genes: gpmA (EDD31_1598, A0A3N2BDC0)
  (2R)-2-phosphoglycerate = (2R)-3-phosphoglycerate [RHEA:15901]
Step 4 of 5: phosphopyruvate hydratase (EC 4.2.1.11). Genes: eno (EDD31_0583, A0A3N2BAX9)
  (2R)-2-phosphoglycerate = phosphoenolpyruvate + H2O [RHEA:10164]
Step 5 of 5: pyruvate kinase (EC 2.7.1.40). Genes: EDD31_0001 (A0A3N2B985)
  pyruvate + ATP = phosphoenolpyruvate + ADP + H(+) [RHEA:18157]
